Organism: Candidatus Uabimicrobium amorphum. Proteins placed by automatic annotation (unreviewed entries).

Sub-pathway: L-alanine and anthranilate from L-kynurenine
Step 1 of 1: kynureninase (EC 3.7.1.3). Genes: kynU (UABAM_01619, A0A5S9IK01)
  L-kynurenine + H2O = anthranilate + L-alanine + H(+) [RHEA:16813]
  3-hydroxy-L-kynurenine + H2O = 3-hydroxyanthranilate + L-alanine + H(+) [RHEA:25143]

Pathway: L-kynurenine degradation (amino-acid degradation) in Candidatus Uabimicrobium amorphum.
